A KEGG organism pathway
Organism: Lysinibacillus sp. B2A1 (Prokaryotes > Bacteria > Bacilli > Lysinibacillus)
Derived from the reference map by orthology, which does not show that the pathway is active here.

Reaction sequence 1:
1. 5-Phospho-alpha-D-ribose 1-diphosphate <=> 1-(5-Phospho-D-ribosyl)-ATP. 1-(5-Phospho-D-ribosyl)-ATP + Diphosphate <=> ATP + 5-Phospho-alpha-D-ribose 1-diphosphate (R01071, EC 2.4.2.17). Catalysed by ATP phosphoribosyltransferase: C3943_22370; ATP phosphoribosyltransferase regulatory subunit: C3943_22375.
2. 1-(5-Phospho-D-ribosyl)-ATP => Phosphoribosyl-AMP. 1-(5-Phospho-D-ribosyl)-ATP + H2O <=> Phosphoribosyl-AMP + Diphosphate (R04035, EC 3.6.1.31). Catalysed by phosphoribosyl-AMP cyclohydrolase / phosphoribosyl-ATP pyrophosphohydrolase: C3943_22345.
3. Phosphoribosyl-AMP => 5-(5-Phospho-D-ribosylaminoformimino)-1-(5-phosphoribosyl)-imidazole-4-carboxamide. Phosphoribosyl-AMP + H2O <=> 5-(5-Phospho-D-ribosylaminoformimino)-1-(5-phosphoribosyl)-imidazole-4-carboxamide (R04037, EC 3.5.4.19). Catalysed by phosphoribosyl-AMP cyclohydrolase / phosphoribosyl-ATP pyrophosphohydrolase: C3943_22345.
4. 5-(5-Phospho-D-ribosylaminoformimino)-1-(5-phosphoribosyl)-imidazole-4-carboxamide <=> N-(5'-Phospho-D-1'-ribulosylformimino)-5-amino-1-(5''-phospho-D-ribosyl)-4-imidazolecarboxamide (R04640, EC 5.3.1.16). Catalysed by phosphoribosylformimino-5-aminoimidazole carboxamide ribotide isomerase: hisA (C3943_11755).
5. N-(5'-Phospho-D-1'-ribulosylformimino)-5-amino-1-(5''-phospho-D-ribosyl)-4-imidazolecarboxamide => D-erythro-1-(Imidazol-4-yl)glycerol 3-phosphate. N-(5'-Phospho-D-1'-ribulosylformimino)-5-amino-1-(5''-phospho-D-ribosyl)-4-imidazolecarboxamide + L-Glutamine <=> D-erythro-1-(Imidazol-4-yl)glycerol 3-phosphate + 1-(5'-Phosphoribosyl)-5-amino-4-imidazolecarboxamide + L-Glutamate (R04558, EC 4.3.2.10). Catalysed by imidazole glycerol-phosphate synthase subunit HisF: C3943_22350; imidazole glycerol-phosphate synthase subunit HisH: C3943_22355.
6. D-erythro-1-(Imidazol-4-yl)glycerol 3-phosphate => 3-(Imidazol-4-yl)-2-oxopropyl phosphate. D-erythro-1-(Imidazol-4-yl)glycerol 3-phosphate <=> 3-(Imidazol-4-yl)-2-oxopropyl phosphate + H2O (R03457, EC 4.2.1.19). Catalysed by imidazoleglycerol-phosphate dehydratase: C3943_22360.
7. 3-(Imidazol-4-yl)-2-oxopropyl phosphate <=> L-Histidinol phosphate. L-Histidinol phosphate + 2-Oxoglutarate <=> 3-(Imidazol-4-yl)-2-oxopropyl phosphate + L-Glutamate (R03243, EC 2.6.1.9). Catalysed by histidinol-phosphate aminotransferase: C3943_08595.
8. L-Histidinol phosphate => L-Histidinol. L-Histidinol phosphate + H2O <=> L-Histidinol + Orthophosphate (R03013, EC 3.1.3.15). Catalysed by histidinol-phosphatase (PHP family): C3943_06670, C3943_10060.
9. L-Histidinol => L-Histidinal. L-Histidinol + NAD+ <=> L-Histidinal + NADH + H+ (R03012, EC 1.1.1.23). Catalysed by histidinol dehydrogenase: hisD (C3943_22365).
10. L-Histidinal => L-Histidine. L-Histidinal + H2O + NAD+ <=> L-Histidine + NADH + H+ (R01163, EC 1.1.1.23). Catalysed by histidinol dehydrogenase: hisD.

Reaction sequence 2 (genes listed for only part of it):
1. L-Histidine => Urocanate. L-Histidine <=> Urocanate + Ammonia (R01168, EC 4.3.1.3). Catalysed by histidine ammonia-lyase: hutH (C3943_01345).
2. Urocanate => 4-Imidazolone-5-propanoate. 4-Imidazolone-5-propanoate <=> Urocanate + H2O (R02914, EC 4.2.1.49). Catalysed by urocanate hydratase: C3943_01350.
3. 4-Imidazolone-5-propanoate => N-Formimino-L-glutamate. 4-Imidazolone-5-propanoate + H2O <=> N-Formimino-L-glutamate (R02288, EC 3.5.2.7). Catalysed by imidazolonepropionase: C3943_01355, C3943_21465.
4. N-Formimino-L-glutamate => N-Formyl-L-glutamate. Reaction R02286. No gene is listed for this step.
5. N-Formyl-L-glutamate => L-Glutamate. Reaction R00525. No gene is listed for this step.
Alternative to steps 4-5: N-Formimino-L-glutamate => L-Glutamate. N-Formimino-L-glutamate + H2O <=> L-Glutamate + Formamide (R02285, EC 3.5.3.8). Catalysed by formiminoglutamase: hutG (C3943_15545).

Further reactions:
Imidazole-4-acetaldehyde => Imidazole-4-acetate. Imidazole-4-acetaldehyde + NAD+ + H2O <=> Imidazole-4-acetate + NADH + H+ (R04065, EC 1.2.1.3). Catalysed by aldehyde dehydrogenase (NAD+): C3943_00225, C3943_04730, C3943_19300.

The pathway described above: Histidine metabolism - Lysinibacillus sp. B2A1
KEGG pathway lyb00340
Class: Metabolism > Amino acid metabolism

Modules complete in this genome:
Histidine biosynthesis, PRPP => histidine (M00026)
Histidine degradation, histidine => N-formiminoglutamate => glutamate (M00045)
